Protoporphyrin-IX biosynthesis in Paludibacter propionicigenes WB4

Class: Porphyrin-containing compound metabolism. Proteins placed by automatic annotation (unreviewed entries).

Sub-pathway: 5-aminolevulinate from L-glutamyl-tRNA(Glu)
Step 1 of 2: glutamyl-tRNA reductase (EC 1.2.1.70). Genes: hemA (Palpr_2585, E4T7M3)
  (S)-4-amino-5-oxopentanoate + tRNA(Glu) + NADP(+) = L-glutamyl-tRNA(Glu) + NADPH + H(+) [RHEA:12344]
Step 2 of 2: glutamate-1-semialdehyde 2,1-aminomutase (EC 5.4.3.8). Genes: hemL (Palpr_2581, E4T7L9)
  (S)-4-amino-5-oxopentanoate = 5-aminolevulinate [RHEA:14265]

Sub-pathway: coproporphyrinogen-III from 5-aminolevulinate
Step 1 of 4: porphobilinogen synthase (EC 4.2.1.24). Genes: Palpr_2582 (E4T7M0)
  2 5-aminolevulinate = porphobilinogen + 2 H2O + H(+) [RHEA:24064]
Step 2 of 4: hydroxymethylbilane synthase (EC 2.5.1.61). Genes: hemC (Palpr_2584, E4T7M2)
  4 porphobilinogen + H2O = hydroxymethylbilane + 4 NH4(+) [RHEA:13185]
Step 3 of 4: uroporphyrinogen-III synthase (EC 4.2.1.75). Genes: Palpr_2583 (E4T7M1)
  hydroxymethylbilane = uroporphyrinogen III + H2O [RHEA:18965]
Step 4 of 4: uroporphyrinogen decarboxylase (EC 4.1.1.37). Genes: Palpr_2580 (E4T7L8)
  uroporphyrinogen III + 4 H(+) = coproporphyrinogen III + 4 CO2 [RHEA:19865]

Sub-pathway: protoporphyrinogen-IX from coproporphyrinogen-III (AdoMet route)
Step 1 of 1: coproporphyrinogen dehydrogenase (EC 1.3.98.3). Genes: Palpr_2579 (E4T7L7)
  coproporphyrinogen III + 2 S-adenosyl-L-methionine = protoporphyrinogen IX + 2 5'-deoxyadenosine + 2 L-methionine + 2 CO2 [RHEA:15425]
